Malonyl-CoA biosynthesis in Coniophora puteana RWD-64-598 SS2

Class: Lipid metabolism. Proteins placed by automatic annotation (unreviewed entries).

Sub-pathway: malonyl-CoA from acetyl-CoA
Step 1 of 1: biotin carboxylase (EC 6.3.4.14); acetyl-CoA carboxylase (EC 6.4.1.2). Genes: CONPUDRAFT_83548 (A0A5M3MJ66)
  N(6)-biotinyl-L-lysyl-[protein] + hydrogencarbonate + ATP = N(6)-carboxybiotinyl-L-lysyl-[protein] + ADP + phosphate + H(+) [RHEA:13501]
  hydrogencarbonate + acetyl-CoA + ATP = malonyl-CoA + ADP + phosphate + H(+) [RHEA:11308]
